A KEGG organism pathway
Organism: Thiopseudomonas alkaliphila (Prokaryotes > Bacteria > other Gammaproteobacteria > Thiopseudomonas)
Projected from a reference pathway through KEGG orthologs, so not all of it need apply to this organism.

[Genes]
  AKN87_02070: endonuclease III [K10773; EC 3.2.2.-, 4.2.99.18]
  AKN87_10870: uracil-DNA glycosylase [K03648; EC 3.2.2.27]
  AKN87_08090: adenine glycosylase [K03575; EC 3.2.2.31]
  AKN87_01005: 3-methyladenine DNA glycosylase [K03652; EC 3.2.2.21]
  AKN87_08410: 5-hydroxymethyluracil DNA glycosylase [K10563; EC 3.2.2.23, 4.2.99.18]
  AKN87_02945: exonuclease III [K01142; EC 3.1.11.2]
  AKN87_08220: exodeoxyribonuclease III [K01142; EC 3.1.11.2]
  AKN87_10675: DNA polymerase I [K02335; EC 2.7.7.7]
  AKN87_10660: ssDNA exonuclease RecJ [K07462; EC 3.1.-.-]
  AKN87_03615: aromatic ring-opening dioxygenase LigA [K01972; EC 6.5.1.2]
  AKN87_08475: hypothetical protein [K01972; EC 6.5.1.2]

Name of this pathway: Base excision repair - Thiopseudomonas alkaliphila
KEGG pathway pbb03410
Class: Genetic Information Processing > Replication and repair
